730.57 (emmamglass/PATHGENN): genome-scale metabolic model of Pseudactinobacillus ducreyi
File 730.57.sbml in the GitHub repository emmamglass/PATHGENN.

The model has 854 reactions, 926 metabolites and 524 genes. Metabolites by compartment: cytosol 886, extracellular 40.
The model file names no subsystems; reactions are grouped by the subsystem or pathway that their identifiers have in BiGG, VMH, KEGG or MetaCyc, so a group may be only a fragment of its pathway.

Subsystems (reactions, genes):
- Reactions with no subsystem: 82, 65
- Purine metabolism: 76, 56
- Pyrimidine metabolism: 66, 40
- Exchange and demand reactions: 45, 0
- Fatty acid biosynthesis: 40, 12
- Transport: 37, 0
- Ubiquinone and other terpenoid-quinone biosynthesis: 28, 22
- Glycolysis / Gluconeogenesis: 24, 19
- Lipopolysaccharide biosynthesis: 21, 23
- Metabolism of xenobiotics by cytochrome P450: 19, 1
- Cysteine and methionine metabolism: 18, 18
- Amino sugar and nucleotide sugar metabolism: 17, 14
- Folate biosynthesis: 16, 14
- Arginine and proline metabolism: 16, 15
- Nicotinate and nicotinamide metabolism: 15, 15
- Phenylalanine, tyrosine and tryptophan biosynthesis: 13, 16
- Pentose phosphate pathway: 13, 15
- Porphyrin and chlorophyll metabolism: 12, 14
- One carbon pool by folate: 12, 8
- Alanine, aspartate and glutamate metabolism: 12, 12
- Glycine, serine and threonine metabolism: 11, 13
- Lysine biosynthesis: 10, 13
- Terpenoid backbone biosynthesis: 10, 9
- Riboflavin metabolism: 9, 11
- Pantothenate and CoA biosynthesis: 9, 7
- Glycerophospholipid metabolism: 9, 12
- Drug metabolism - other enzymes: 9, 7
- Fructose and mannose metabolism: 8, 10
- Pyruvate metabolism: 8, 12
- Vitamin B6 metabolism: 8, 4
- Selenocompound metabolism: 7, 17
- Biotin metabolism: 7, 8
- Methane metabolism: 7, 7
- Phenylalanine metabolism: 7, 8
- Thiamine metabolism: 7, 5
- Fatty acid elongation: 7, 1
- Valine, leucine and isoleucine degradation: 7, 2
- Citrate cycle (TCA cycle): 6, 10
- Sulfur metabolism: 5, 6
- Glyoxylate and dicarboxylate metabolism: 5, 9
- Peptidoglycan biosynthesis: 5, 7
- Galactose metabolism: 5, 4
- Steroid hormone biosynthesis: 5, 2
- Pentose and glucuronate interconversions: 4, 4
- Starch and sucrose metabolism: 4, 3
- Tryptophan metabolism: 4, 6
- Glutathione metabolism: 4, 7
- Aminobenzoate degradation: 4, 5
- Streptomycin biosynthesis: 4, 4
- Chlorocyclohexane and chlorobenzene degradation: 4, 1
- Histidine metabolism: 3, 2
- Glycerolipid metabolism: 3, 4
- D-Glutamine and D-glutamate metabolism: 3, 4
- Nitrogen metabolism: 3, 10
- Propanoate metabolism: 3, 4
- Benzoate degradation: 3, 2
- Nitrotoluene degradation: 3, 2
- Toluene degradation: 3, 2
- Lipoic acid metabolism: 3, 2
- Chloroalkane and chloroalkene degradation: 3, 1
- molybdenum cofactor biosynthesis: 2, 7
- Sphingolipid metabolism: 2, 3
- Phenylpropanoid biosynthesis: 2, 1
- Tyrosine metabolism: 2, 1
- Taurine and hypotaurine metabolism: 2, 2
- D-Alanine metabolism: 2, 2
- Inositol phosphate metabolism: 2, 1
- Ascorbate and aldarate metabolism: 2, 3
- Carbon fixation in photosynthetic organisms: 2, 2
- superpathway of cytosolic glycolysis (plants), pyruvate dehydrogenase and TCA cycle: 1, 3
- Drug metabolism - cytochrome P450: 1, 1
- enterobacterial common antigen biosynthesis: 1, 2
- Styrene degradation: 1, 2
- superpathway of (Kdo)2-lipid A biosynthesis: 1, 1
- Biosynthesis of unsaturated fatty acids: 1, 1
- superpathway of seleno-compound metabolism: 1, 3
- Butirosin and neomycin biosynthesis: 1, 1
- Kdo transfer to lipid IVA III (Chlamydia): 1, 3
- pyruvate fermentation to acetate and lactate I: 1, 3
- Fatty Acid Degradation: 1, 1
- beta-Alanine metabolism: 1, 1
- unsaturated, even numbered fatty acid beta-oxidation: 1, 1
- citrate lyase activation: 1, 1
- glycerol degradation V: 1, 1
- cyanate degradation: 1, 2
- Lysine degradation: 1, 1
- Limonene and pinene degradation: 1, 1
- Caprolactam degradation: 1, 1
- Biosynthesis of ansamycins: 1, 1
- L-lysine degradation IX: 1, 0
- L-cysteine degradation II: 1, 0
- superpathway of fatty acid biosynthesis initiation (E. coli): 1, 0
- iron reduction and absorption: 1, 0
- Tropane, piperidine and pyridine alkaloid biosynthesis: 1, 0

Biomass reaction Biomass Reaction: 0.4 Protein biosynthesis + 0.15 RNA transcription + 0.05 DNA replication + 0.05 Lipid + 0.2 Cofactor Pool + 20 H2O + 20 ATP => Biomass + 20 ADP + 20 Phosphate